# Amino sugar and nucleotide sugar metabolism - Candidatus Micrarchaeum sp. A_DKE
KEGG pathway miy00520
Organism: Candidatus Micrarchaeum sp. A_DKE (Prokaryotes > Archaea > Microcaldota > Micrarchaeum)
Derived from the reference map by orthology, which does not show that the pathway is active here.
Only part of this genome's gene assignments is listed here.
Class: Metabolism > Glycan biosynthesis and metabolism

[Reactions]
* D-Mannose 1-phosphate <=> GDP-mannose. GTP + D-Mannose 1-phosphate <=> Diphosphate + GDP-mannose (R00885, EC 2.7.7.13). Catalysed by mannose-1-phosphate guanylyltransferase: aglF_2 (Micr_00539).
* UDP-glucose <=> UDP-alpha-D-galactose (R00291, EC 5.1.3.2). Catalysed by UDP-glucose 4-epimerase: Micr_00509, Micr_00640.
